Path2Models BMID000000141359: Ascorbate and aldarate metabolism
Organism: Drosophila persimilis
5 reactions and 23 genes.
The model assigns no subsystems; reactions are grouped by the KEGG pathway of their KEGG reaction, so a group may be only a fragment of its pathway. Arrows are two-way because the pipeline did not curate directions.

- H2O + NADP(+) + 2,5-dioxopentanoate <-> 2 H(+) + 2-oxoglutarate + NADPH in the intracellular. 2,5-dioxopentanoate:NADP+ 5-oxidoreductase (EC 1.2.1.-, 1.2.1.26, 1.2.1.3), encoded by LOC6588193 [Dper_GL23630] or LOC6593373 [Dper_GL26144] or LOC6593374 [Dper_GL26145].
- H2O + UDP-D-glucose(2-) + 2 NAD(+) <-> 3 H(+) + 2 NADH(2-) + UDP-alpha-D-glucuronate(3-) in the intracellular. UDP-glucose:NAD+ 6-oxidoreductase (EC 1.1.1.22), encoded by sgl [Dper_GL15063].
- 3 H(+) + NADH(2-) + D-glucarate <-> D-glucurono-6,3-lactone + 2 H2O + NAD(+) in the intracellular. D-Glucuronolactone:NAD+ oxidoreductase (EC 1.2.1.3), encoded by Aldh7A1 [Dper_GL20912] or LOC6588193 [Dper_GL23630] or LOC6593373 [Dper_GL26144] or LOC6593374 [Dper_GL26145].
- H2O + UDP-alpha-D-glucuronate(3-) <-> H(+) + UDP + D-glucopyranuronate in the intracellular. UDP-glucuronate glucuronohydrolase (EC 2.4.1.17, 3.2.1.-), encoded by Ugt49B1 [Dper_GL10763] or Ugt304A1 [Dper_GL12042] or Ugt35A1 [Dper_GL12043] or LOC6594479 [Dper_GL12044] or LOC6594478 [Dper_GL12045] or Ugt35C1 [Dper_GL12048] or Ugt303A1 [Dper_GL12561] or Ugt307A1 [Dper_GL14109] or Ugt317A1 [Dper_GL14477] or Ugt37C2 [Dper_GL18787] or Ugt37E1 [Dper_GL18788] or Ugt37D1 [Dper_GL18789] or LOC6588739 [Dper_GL19444] or LOC6588742 [Dper_GL19446] or Ugt316A1 [Dper_GL21944] or LOC6593809 [Dper_GL25510] or LOC6593810 [Dper_GL26283].
- H(+) + H2O + D-glucopyranuronate <-> myo-inositol + dioxygen in the intracellular. myo-Inositol:oxygen oxidoreductase (EC 1.13.99.1), encoded by LOC6596134 [Dper_GL25160].

Genes: sgl, LOC6588193, LOC6593373, LOC6593374, LOC6596134, Aldh7A1, Ugt49B1, Ugt304A1, Ugt35A1, LOC6594479, LOC6594478, Ugt35C1, Ugt303A1, Ugt307A1, Ugt317A1, Ugt37C2, Ugt37E1, Ugt37D1, LOC6588739, LOC6588742, Ugt316A1, LOC6593809, LOC6593810